Inf2
Organism: Rattus norvegicus (translated from human by orthology)
Identifier: E9PT22

Regulation collected from pathway and interaction resources:
1. A0A0G2K3W8 inhibits Inf2 [HINT, SIGNOR; PMID 28805822, 29996942, 31776466, 28448495]
2. Signalling regulators without a cited paper, each acts on Inf2: Chek1 [PhosphoSite, iPTMnet]